MapMan bin: Protein modification > lipidation > glycophosphatidylinositol (GPI) anchor addition > GPI pre-assembly > GPI N-acetylglucosamine transferase complex > component PIG-Q
Species: Setaria viridis
Database: MapMan bin assignment (PLAZA 5.0)
Identifier: 18.3.4.1.1.5
Parent bin: Protein modification > lipidation > glycophosphatidylinositol (GPI) anchor addition > GPI pre-assembly > GPI N-acetylglucosamine transferase complex

Genes assigned to this bin (1):
- LOC117861560 (uncharacterized LOC117861560)
